# One carbon pool by folate - Balaenoptera acutorostrata scammoni (minke whale)
KEGG pathway bacu00670
Organism: Balaenoptera acutorostrata scammoni (minke whale) (Eukaryotes > Animals > Mammals > Artiodactyla)
Derived from the reference map by orthology, which does not show that the pathway is active here.
Class: Metabolism > Metabolism of cofactors and vitamins

C1-unit interconversion, eukaryotes (module M00141, complete in this genome):
(1) Tetrahydrofolate <=> 5,10-Methylenetetrahydrofolate. 5,10-Methylenetetrahydrofolate + Glycine + H2O <=> Tetrahydrofolate + L-Serine (R00945, EC 2.1.2.1). Catalysed by glycine hydroxymethyltransferase: SHMT1 (103007449), SHMT2 (103013352).
(2) 5,10-Methylenetetrahydrofolate <=> 5,10-Methenyltetrahydrofolate. 5,10-Methylenetetrahydrofolate + NADP+ <=> 5,10-Methenyltetrahydrofolate + NADPH (R01220, EC 1.5.1.5). Catalysed by methylenetetrahydrofolate dehydrogenase (NADP+) / methenyltetrahydrofolate cyclohydrolase / formyltetrahydrofolate synthetase: MTHFD1 (103017005). Alternatively: 5,10-Methylenetetrahydrofolate + NAD+ <=> 5,10-Methenyltetrahydrofolate + NADH (R01218, EC 1.5.1.15). Catalysed by methylenetetrahydrofolate dehydrogenase(NAD+) / 5,10-methenyltetrahydrofolate cyclohydrolase: MTHFD2 (102999576), MTHFD2L (103005088).
(3) 5,10-Methenyltetrahydrofolate <=> 10-Formyltetrahydrofolate. 5,10-Methenyltetrahydrofolate + H2O <=> 10-Formyltetrahydrofolate + H+ (R01655, EC 3.5.4.9). Catalysed by methylenetetrahydrofolate dehydrogenase (NADP+) / methenyltetrahydrofolate cyclohydrolase / formyltetrahydrofolate synthetase: MTHFD1; methylenetetrahydrofolate dehydrogenase(NAD+) / 5,10-methenyltetrahydrofolate cyclohydrolase: MTHFD2, MTHFD2L.
(4) 10-Formyltetrahydrofolate <=> Tetrahydrofolate. Tetrahydrofolate + Formate + ATP <=> ADP + Orthophosphate + 10-Formyltetrahydrofolate (R00943, EC 6.3.4.3). Catalysed by methylenetetrahydrofolate dehydrogenase (NADP+) / methenyltetrahydrofolate cyclohydrolase / formyltetrahydrofolate synthetase: MTHFD1; monofunctional C1-tetrahydrofolate synthase, mitochondrial: MTHFD1L (103016509).

Methionine degradation (module M00035, complete in this genome):
(1) L-Methionine => S-Adenosyl-L-methionine. Orthophosphate + Diphosphate + S-Adenosyl-L-methionine <=> ATP + L-Methionine + H2O (R00177, EC 2.5.1.6). Catalysed by S-adenosylmethionine synthetase: MAT2A (103007652), MAT1A (103013259), MAT2B (103019901).
(2) S-Adenosyl-L-methionine => S-Adenosyl-L-homocysteine. S-Adenosyl-L-methionine + DNA cytosine <=> S-Adenosyl-L-homocysteine + 5-Methylcytosine in DNA (R04858, EC 2.1.1.37). Catalysed by DNA (cytosine-5)-methyltransferase 3: DNMT3A (102998753).
(3) S-Adenosyl-L-homocysteine => L-Homocysteine. S-Adenosyl-L-homocysteine + H2O <=> Adenosine + L-Homocysteine (R00192, EC 3.13.2.1). Catalysed by adenosylhomocysteinase: AHCYL2 (102997500), AHCY (103004204), AHCYL1 (103005122).
(4) L-Serine + L-Homocysteine => L-Cystathionine. L-Serine + L-Homocysteine <=> L-Cystathionine + H2O (R01290, EC 4.2.1.22). Catalysed by cystathionine beta-synthase: CBS (103018542).

Betaine biosynthesis, choline => betaine (module M00555, complete in this genome):
(1) Choline => Betaine aldehyde. Choline + Acceptor <=> Betaine aldehyde + Reduced acceptor (R01025, EC 1.1.99.1). Catalysed by choline dehydrogenase: CHDH (103001642).
(2) Betaine aldehyde => Betaine. Betaine aldehyde + NAD+ + H2O <=> Betaine + NADH + 2 H+ (R02565, EC 1.2.1.8). Catalysed by aldehyde dehydrogenase family 7 member A1: 103018812, ALDH7A1 (103019170). Alternatively: Betaine aldehyde + NADP+ + H2O <=> Betaine + NADPH + 2 H+ (R02566, EC 1.2.1.8). Catalysed by aldehyde dehydrogenase family 7 member A1: 103018812, ALDH7A1.

Betaine metabolism, animals, betaine => glycine (module M00974, complete in this genome):
(1) Betaine => N,N-Dimethylglycine. Betaine + L-Homocysteine <=> N,N-Dimethylglycine + L-Methionine (R02821, EC 2.1.1.5). Catalysed by betaine-homocysteine S-methyltransferase: BHMT (103000437).
(2) N,N-Dimethylglycine => Sarcosine. N,N-Dimethylglycine + Tetrahydrofolate + Electron-transferring flavoprotein <=> Sarcosine + 5,10-Methylenetetrahydrofolate + Reduced electron-transferring flavoprotein (R01565, EC 1.5.8.4). Catalysed by dimethylglycine dehydrogenase: DMGDH (103000721).
(3) Sarcosine => Glycine. Sarcosine + Tetrahydrofolate + Electron-transferring flavoprotein <=> Glycine + 5,10-Methylenetetrahydrofolate + Reduced electron-transferring flavoprotein (R00611, EC 1.5.8.3). Catalysed by sarcosine dehydrogenase: SARDH (103001806).

Further reactions:
- L-Cystathionine => L-Cysteine. L-Cystathionine + H2O <=> L-Cysteine + Ammonia + 2-Oxobutanoate (R01001, EC 4.4.1.1). Catalysed by cystathionine gamma-lyase: CTH (103009716).
- 5-Methyltetrahydrofolate <=> Tetrahydrofolate. 5-Methyltetrahydrofolate + L-Homocysteine <=> Tetrahydrofolate + L-Methionine (R00946, EC 2.1.1.13). Catalysed by 5-methyltetrahydrofolate--homocysteine methyltransferase: MTR (102999584).
- Tetrahydrofolate <=> 5,10-Methylenetetrahydrofolate. [Protein]-S8-aminomethyldihydrolipoyllysine + Tetrahydrofolate <=> Dihydrolipoylprotein + 5,10-Methylenetetrahydrofolate + Ammonia (R04125, EC 2.1.2.10). Catalysed by glycine cleavage system T protein (aminomethyltransferase): AMT (103018889).
- 5,10-Methylenetetrahydrofolate => 5-Methyltetrahydrofolate. 5-Methyltetrahydrofolate + NADP+ <=> 5,10-Methylenetetrahydrofolate + NADPH + H+ (R01224, EC 1.5.1.53). Catalysed by methylenetetrahydrofolate reductase (NADPH): MTHFR (102998853).
- 5,10-Methylenetetrahydrofolate <=> Dihydrofolate. dUMP + 5,10-Methylenetetrahydrofolate <=> Dihydrofolate + dTMP (R02101, EC 2.1.1.45). Catalysed by thymidylate synthase: TYMS (103006635).
- Dihydrofolate <=> Tetrahydrofolate. Tetrahydrofolate + NAD+ <=> Dihydrofolate + NADH + H+ (R00936, EC 1.5.1.3). Catalysed by dihydrofolate reductase: 103002085, DHFR (103019848).
- Dihydrofolate <=> Tetrahydrofolate. Tetrahydrofolate + NADP+ <=> Dihydrofolate + NADPH + H+ (R00939, EC 1.5.1.3). Catalysed by dihydrofolate reductase: 103002085, DHFR.
- 5,10-Methenyltetrahydrofolate => Folinic acid. Folinic acid <=> 5,10-Methenyltetrahydrofolate + H2O (R02300, EC 2.1.2.10). Catalysed by glycine cleavage system T protein (aminomethyltransferase): AMT.
- Folinic acid => 5,10-Methenyltetrahydrofolate. ATP + Folinic acid + H+ <=> ADP + Orthophosphate + 5,10-Methenyltetrahydrofolate (R02301, EC 6.3.3.2). Catalysed by 5-formyltetrahydrofolate cyclo-ligase: MTHFS (102997295).
- 5,10-Methenyltetrahydrofolate <=> 5-Formiminotetrahydrofolate. 5-Formiminotetrahydrofolate + H+ <=> 5,10-Methenyltetrahydrofolate + Ammonia (R02302, EC 4.3.1.4). Catalysed by glutamate formiminotransferase / formiminotetrahydrofolate cyclodeaminase: FTCD (103009100).
- 5-Formiminotetrahydrofolate <=> Tetrahydrofolate. 5-Formiminotetrahydrofolate + L-Glutamate <=> Tetrahydrofolate + N-Formimino-L-glutamate (R02287, EC 2.1.2.5). Catalysed by glutamate formiminotransferase / formiminotetrahydrofolate cyclodeaminase: FTCD.
- 5,10-Methenyltetrahydrofolate => Tetrahydrofolate. 5'-Phosphoribosylglycinamide + 5,10-Methenyltetrahydrofolate + H2O <=> 5'-Phosphoribosyl-N-formylglycinamide + Tetrahydrofolate (R04326, EC 2.1.2.2). Catalysed by phosphoribosylamine--glycine ligase / phosphoribosylglycinamide formyltransferase / phosphoribosylformylglycinamidine cyclo-ligase: GART (102999179).
- Folinic acid => Tetrahydrofolate. Folinic acid + L-Glutamate <=> Tetrahydrofolate + N-Formyl-L-glutamate (R03189, EC 2.1.2.5). Catalysed by glutamate formiminotransferase / formiminotetrahydrofolate cyclodeaminase: FTCD.
- 10-Formyltetrahydrofolate => Tetrahydrofolate. 10-Formyltetrahydrofolate + NADP+ + H2O <=> Tetrahydrofolate + CO2 + NADPH + H+ (R00941, EC 1.5.1.6). Catalysed by formyltetrahydrofolate dehydrogenase: ALDH1L2 (103005570), ALDH1L1 (103015395).
- 10-Formyltetrahydrofolate <=> Tetrahydrofolate. 10-Formyltetrahydrofolate + 5'-Phosphoribosylglycinamide <=> Tetrahydrofolate + 5'-Phosphoribosyl-N-formylglycinamide (R04325, EC 2.1.2.2). Catalysed by phosphoribosylamine--glycine ligase / phosphoribosylglycinamide formyltransferase / phosphoribosylformylglycinamidine cyclo-ligase: GART.
- 10-Formyltetrahydrofolate <=> Tetrahydrofolate. 10-Formyltetrahydrofolate + 1-(5'-Phosphoribosyl)-5-amino-4-imidazolecarboxamide <=> Tetrahydrofolate + 1-(5'-Phosphoribosyl)-5-formamido-4-imidazolecarboxamide (R04560, EC 2.1.2.3). Catalysed by phosphoribosylaminoimidazolecarboxamide formyltransferase / IMP cyclohydrolase: ATIC (103007798).
- Glycine + S-Adenosyl-L-methionine => Sarcosine + S-Adenosyl-L-homocysteine. S-Adenosyl-L-methionine + Glycine <=> S-Adenosyl-L-homocysteine + Sarcosine (R00367, EC 2.1.1.20). Catalysed by glycine N-methyltransferase: GNMT (103001201).
- L-Homocysteine => L-Methionine. S-Methyl-L-methionine + L-Homocysteine <=> 2 L-Methionine (R11063, EC 2.1.1.10). Catalysed by homocysteine S-methyltransferase: BHMT2 (103001189).
- Folate => Tetrahydrofolate. Tetrahydrofolate + 2 NAD+ <=> Folate + 2 NADH + 2 H+ (R00937, EC 1.5.1.3). Catalysed by dihydrofolate reductase: 103002085, DHFR.
- Folate => Tetrahydrofolate. Tetrahydrofolate + 2 NADP+ <=> Folate + 2 NADPH + 2 H+ (R00940, EC 1.5.1.3). Catalysed by dihydrofolate reductase: 103002085, DHFR.
- Folate <=> Dihydrofolate. Dihydrofolate + NAD+ <=> Folate + NADH + H+ (R02235, EC 1.5.1.3). Catalysed by dihydrofolate reductase: 103002085, DHFR.
- Folate <=> Dihydrofolate. Dihydrofolate + NADP+ <=> Folate + NADPH + H+ (R02236, EC 1.5.1.3). Catalysed by dihydrofolate reductase: 103002085, DHFR.

Other genes on the map:
- GLDC (103006907): glycine decarboxylase [K00281; EC 1.4.4.2]
- DLD (103021007): dihydrolipoamide dehydrogenase [K00382; EC 1.8.1.4]
- GCSH (103015867): glycine cleavage system H protein [K02437]

Modules complete in this genome:
- Methionine degradation (M00035)
- C1-unit interconversion, eukaryotes (M00141)
- Cysteine biosynthesis, homocysteine + serine => cysteine (M00338)
- Betaine biosynthesis, choline => betaine (M00555)
- Glycine cleavage system (M00621)
- Betaine metabolism, animals, betaine => glycine (M00974)
